KBase model GCF_000172995.2: Histidine metabolism
Organism: Halogeometricum borinquense DSM 11551
15 reactions and 19 genes.
The model file names no subsystems; reactions are grouped by the subsystem or pathway that their identifiers have in BiGG, VMH, KEGG or MetaCyc, so a group may be only a fragment of its pathway.

1. 5-Amino-2-oxopentanoate:2-oxoglutarate aminotransferase (rxn02320_c0), EC 2.6.1.9
   2-Oxoglutarate + L-histidinol-phosphate <-> L-Glutamate + imidazole acetol-phosphate  (cytosol)
   Genes: hisC [HBOR_RS09300]
   KEGG R03243

2. N-Formimino-L-glutamate formiminohydrolase (rxn01639_c0), EC 3.5.3.8
   L-Glutamate + Formamide -> H2O + N-Formimino-L-glutamate  (cytosol)
   Genes: hutG [HBOR_RS07025]
   KEGG R02285

3. 1-(5-phospho-D-ribosyl)-ATP:diphosphate phospho-alpha-D-ribosyl-transferase (rxn00789_c0), EC 2.4.2.17
   ATP + PRPP -> PPi + H+ + Phosphoribosyl-ATP  (cytosol)
   Genes: hisG [HBOR_RS00050]
   KEGG R01071

4. Phosphoribosyl-ATP pyrophosphohydrolase (rxn02834_c0), EC 3.6.1.31
   H2O + Phosphoribosyl-ATP -> PPi + 2 H+ + Phosphoribosyl-AMP  (cytosol)
   Genes: hisE [HBOR_RS13325] and hisI [HBOR_RS01210]
   KEGG R04035

5. 1-(5-phospho-D-ribosyl)-AMP 1,6-hydrolase (rxn02835_c0), EC 3.5.4.19
   H2O + Phosphoribosyl-AMP <-> phosphoribosylformiminoaicar-phosphate  (cytosol)
   Genes: hisE [HBOR_RS13325] and hisI [HBOR_RS01210]
   KEGG R04037

6. N-(5'-Phospho-D-ribosylformimino)-5-amino-1- (5''-phospho-D-ribosyl)-4-imidazolecarboxamide ketol-isomerase (rxn03175_c0), EC 5.3.1.16
   H+ + phosphoribosylformiminoaicar-phosphate <-> phosphoribulosylformimino-AICAR-phosphate  (cytosol)
   Genes: hisA [HBOR_RS01235]
   KEGG R04640

7. Imidazole-glycerol-3-phosphate synthase (rxn03135_c0), EC 2.4.2.-, 4.1.3.-, 4.3.2.10
   L-Glutamine + phosphoribulosylformimino-AICAR-phosphate -> L-Glutamate + 2 H+ + D-erythro-imidazol-glycerol-phosphate + AICAR  (cytosol)
   Genes: hisH [HBOR_RS13270] and hisF [HBOR_RS10740]
   KEGG R04558

8. D-erythro-1-(Imidazol-4-yl)glycerol 3-phosphate hydro-lyase (rxn02473_c0), EC 4.2.1.19
   D-erythro-imidazol-glycerol-phosphate -> H2O + imidazole acetol-phosphate  (cytosol)
   Genes: hisB [HBOR_RS01245]
   KEGG R03457

9. L-Histidinol-phosphate phosphohydrolase (rxn02160_c0), EC 3.1.3.15
   H2O + L-histidinol-phosphate -> Phosphate + L-Histidinol  (cytosol)
   Genes: HBOR_RS06610
   KEGG R03013

10. L-Histidinol:NAD+ oxidoreductase (rxn02159_c0), EC 1.1.1.23
   NAD + L-Histidinol <-> NADH + H+ + L-Histidinal  (cytosol)
   Genes: hisD [HBOR_RS05465]
   KEGG R03012

11. L-Histidinal:NAD+ oxidoreductase (rxn00863_c0), EC 1.1.1.23
   H2O + NAD + L-Histidinal -> NADH + 2 H+ + L-Histidine  (cytosol)
   Genes: hisD [HBOR_RS05465]
   KEGG R01163

12. L-histidine ammonia-lyase (urocanate-forming) (rxn00867_c0), EC 4.3.1.3
   L-Histidine -> NH3 + Urocanate  (cytosol)
   Genes: hutH [HBOR_RS07015]
   KEGG R01168

13. 4,5-Dihydro-4-oxo-5-imidazolepropanoate hydro-lyase (rxn02085_c0), EC 4.2.1.49
   H+ + 4-Imidazolone-5-propanoate <-> H2O + Urocanate  (cytosol)
   Genes: hutU [HBOR_RS07030]
   KEGG R02914

14. 4-imidazolone-5-propanoate amidohydrolase (rxn01642_c0), EC 3.5.2.7
   H2O + H+ + 4-Imidazolone-5-propanoate -> N-Formimino-L-glutamate  (cytosol)
   Genes: hutI [HBOR_RS07020]
   KEGG R02288

15. Imidazole acetaldehyde:NAD+ oxidoreductase (rxn02853_c0), EC 1.2.1.3
   H2O + NAD + Imidazole acetaldehyde -> NADH + 2 H+ + 4-Imidazoleacetate  (cytosol)
   Genes: HBOR_RS04610 and HBOR_RS17360 and HBOR_RS17070 and HBOR_RS17430 and HBOR_RS18380
   KEGG R04065

Genes: hisC, hutH, hisG, HBOR_RS06610, hisD, hisE, hisI, hisA, hutI, hisH, hisF, HBOR_RS04610, HBOR_RS17360, HBOR_RS17070, HBOR_RS17430, HBOR_RS18380, hutG, hutU, hisB